ADP-L-glycero-beta-D-manno-heptose biosynthesis in Hymenobacter perfusus

Class: Nucleotide-sugar biosynthesis. Proteins placed by automatic annotation (unreviewed entries).

Sub-pathway: ADP-L-glycero-beta-D-manno-heptose from D-glycero-beta-D-manno-heptose 7-phosphate
Step 4 of 4: ADP-glyceromanno-heptose 6-epimerase (EC 5.1.3.20). Genes: rfaD (EI293_00070, A0A428KGY2)
  ADP-D-glycero-beta-D-manno-heptose = ADP-L-glycero-beta-D-manno-heptose [RHEA:17577]
